Nucleotide excision repair - Geoalkalibacter subterraneus
KEGG pathway gsb03420
Organism: Geoalkalibacter subterraneus (Prokaryotes > Bacteria > Thermodesulfobacteriota > Geoalkalibacter)
The steps and any description are KEGG's general ones. This genome's genes are matched to them by orthology.
Class: Genetic Information Processing > Replication and repair

Genes
  GSUB_15650: helicase [K03723; EC 5.6.2.4]
  GSUB_11215: excinuclease ABC subunit A [K03701]
  GSUB_15675: excinuclease ABC subunit A [K03701]
  GSUB_00510: excinuclease ABC subunit B [K03702]
  GSUB_03905: excinuclease ABC subunit C [K03703]
  GSUB_13630: ATP-dependent DNA helicase Rep [K03657; EC 5.6.2.4]
  GSUB_13790: ATP-dependent DNA helicase PcrA [K03657; EC 5.6.2.4]
  GSUB_16740: hypothetical protein [K03657; EC 5.6.2.4]
  GSUB_11995: DNA polymerase I [K02335; EC 2.7.7.7]
  GSUB_13045: NAD-dependent DNA ligase LigA [K01972; EC 6.5.1.2]
  GSUB_16835: hypothetical protein [K01972; EC 6.5.1.2]
  GSUB_10165: hypothetical protein [K10848; EC 3.1.-.-]
